Organism: Actinokineospora iranica. Proteins placed by automatic annotation (unreviewed entries).

Sub-pathway: L-glutamate 5-semialdehyde from L-glutamate
Step 1 of 2: glutamate 5-kinase (EC 2.7.2.11). Genes: proB (SAMN05216174_112137, A0A1G6VGK9)
  L-glutamate + ATP = L-glutamyl 5-phosphate + ADP [RHEA:14877]

Sub-pathway: L-proline from L-glutamate 5-semialdehyde
Step 1 of 1: pyrroline-5-carboxylate reductase (EC 1.5.1.2). Genes: proC (SAMN05216174_11117, A0A1G6UQN8)
  L-proline + NAD(+) = (S)-1-pyrroline-5-carboxylate + NADH + 2 H(+) [RHEA:14105]
  L-proline + NADP(+) = (S)-1-pyrroline-5-carboxylate + NADPH + 2 H(+) [RHEA:14109]

Not placed at a step:
Other members. Genes: SAMN05216174_102102 (A0A1G6LJY1)

Pathway: L-proline biosynthesis (amino-acid biosynthesis) in Actinokineospora iranica.
